A KEGG organism pathway
Organism: Salarchaeum sp. JOR-1 (Prokaryotes > Archaea > Methanobacteriota > Salarchaeum)
The steps and any description are KEGG's general ones. This genome's genes are matched to them by orthology.

[Reactions]
- Taurine => 5-L-Glutamyl-taurine. (5-L-Glutamyl)-peptide + Taurine <=> Peptide + 5-L-Glutamyl-taurine (R01687, EC 2.3.2.2). Catalysed by gamma-glutamyltranspeptidase / glutathione hydrolase: ggt (FQU85_10840).
- L-Alanine <=> Pyruvate. L-Alanine + NAD+ + H2O <=> Pyruvate + Ammonia + NADH + H+ (R00396, EC 1.4.1.1). Catalysed by alanine dehydrogenase: FQU85_04025.

This pathway is Taurine and hypotaurine metabolism - Salarchaeum sp. JOR-1.
KEGG pathway salr00430
Class: Metabolism > Metabolism of other amino acids
